Beta oxidation of decanoyl-CoA to octanoyl-CoA-CoA

Organism: Sus scrofa
Source: Reactome R-SSC-77346; GO: fatty acid beta-oxidation (GO:0006635)

Inferred computationally, by protein orthology, from the curated human pathway; names of forms and residue numbers follow that pathway's proteins.

Part of: mitochondrial fatty acid beta-oxidation of saturated fatty acids

Steps, following the curated links (steps without a link are placed after those that make their inputs):

(1) (2E)-decenoyl-CoA + H2O => (3S)-hydroxydecanoyl-CoA
Reaction: tdec2-CoA + H2O -> (S)-Hydroxydecanoyl-CoA
Compartment: mitochondrial matrix
Enzyme or catalyst: ECHS1 hexamer, enoyl-CoA hydratase activity (active unit: ECHS1) (EC 4.2.1.17)
Where:
  tdec2-CoA = trans-dec-2-enoyl-CoA(4-)
  (S)-Hydroxydecanoyl-CoA = (S)-3-hydroxydecanoyl-CoA(4-)
  ECHS1 hexamer = complex of 6 ECHS1
Evidence (PubMed): 13295248
Follows, from another pathway: 3E)-decenoyl-CoA => (2E)-decenoyl-CoA (in mitochondrial fatty acid beta-oxidation of unsaturated fatty acids)
Next: step 2

(2) (S)-Hydroxydecanoyl-CoA+NAD => 3-Oxodecanoyl-CoA+NADH+H
Reaction: NAD + (S)-Hydroxydecanoyl-CoA -> 3-Oxodecanoyl-CoA + NADH + H+
Compartment: mitochondrial matrix
Enzyme or catalyst: HADH dimer, (3S)-3-hydroxyacyl-CoA dehydrogenase (NAD+) activity (EC 1.1.1.35)
Where:
  HADH dimer = complex of 2 HADH
Evidence (PubMed): 8687463
Next: step 3
Leads on, in another pathway, to: NADH enters the respiratory chain at Complex I (in Respiratory electron transport)

(3) 3-oxodecanoyl-CoA + CoA => octanoyl-CoA + acetyl-CoA
Reaction: 3-Oxodecanoyl-CoA + CoA -> Octanoyl-CoA + Ac-CoA
Compartment: mitochondrial matrix
Enzyme or catalyst: Trifunctional Protein, acetyl-CoA C-acyltransferase activity (EC 2.3.1.16)
Where:
  CoA = coenzyme A(4-)
  Ac-CoA = acetyl-CoA(4-)
  Trifunctional Protein = complex of 2 HADHB, 2 HADHA
Evidence (PubMed): 1550553

(4) MECR dimer reduces tdec2-CoA to DEC-CoA
Reaction: tdec2-CoA + NADPH + H+ -> NADP+ + DEC-CoA
Compartment: mitochondrial matrix
Enzyme or catalyst: MECR dimer, trans-2-enoyl-CoA reductase (NADPH) activity (EC 1.3.1.38)
Where:
  DEC-CoA = decanoyl-CoA(4-)
  MECR dimer = complex of 2 MECR
Evidence (PubMed): 18479707, 12654921
Follows, from another pathway: 3E)-decenoyl-CoA => (2E)-decenoyl-CoA (in mitochondrial fatty acid beta-oxidation of unsaturated fatty acids)

Members (5): ECHS1, HADH, HADHA, HADHB, MECR